L-lysine biosynthesis via DAP pathway in Deinococcus xianganensis

Class: Amino-acid biosynthesis. Proteins placed by automatic annotation (unreviewed entries).

Sub-pathway: (S)-tetrahydrodipicolinate from L-aspartate
Step 1 of 4: aspartate kinase (EC 2.7.2.4). Genes: GLX28_08995 (A0A6I4YIH1)
  L-aspartate + ATP = 4-phospho-L-aspartate + ADP [RHEA:23776]
Step 2 of 4: aspartate-semialdehyde dehydrogenase (EC 1.2.1.11). Genes: asd (GLX28_12860, A0A6I4YL76)
  L-aspartate 4-semialdehyde + phosphate + NADP(+) = 4-phospho-L-aspartate + NADPH + H(+) [RHEA:24284]

Sub-pathway: L-lysine from DL-2,6-diaminopimelate
Step 1 of 1: diaminopimelate decarboxylase (EC 4.1.1.20). Genes: lysA (GLX28_08160, A0A6I4YHV5)
  meso-2,6-diaminopimelate + H(+) = L-lysine + CO2 [RHEA:15101]
